Organism: Mus musculus
Category: Metabolite Pathway / Disease

Description
Lesch-Nyhan Syndrome is a syndrome identified through its neurological, behavioural metabolic impact. It is characterized by a mental deficit and self-mutilation, accompanied with an overproduction of uric acid. A mutation of the HPRT1 gene are responsible for this condition, as they cause the enzyme hypoxanthine phosphoribosyltransferase 1 to be present in extremely low levels or absent altogether. This causes an overproduction of uric acid as the purines are not recycled, but only broken down. This gene is also connected to dopamine production, which a lack of causes smooth muscle function to suffer, resulting in dystonia, ballismus and chorea. Patients are usually unable to walk, and the connection between a lack of hypoxanthine phosphoribosyltransferase 1 and the behavioural abnormalities associated with this condition are unknown.

Reactions
1. Adenosine triphosphate + Guanosine diphosphate <=> Adenosine diphosphate + Guanosine triphosphate; catalyst: Thioredoxin domain-containing protein 3 (Nme8); EC 2.7.4.6; in Cytoplasm
2. Guanosine triphosphate + Water => Guanosine diphosphate + Phosphate; EC 3.6.1.5; in Cell Membrane
3. Adenosine monophosphate + Adenosine triphosphate => 2 Adenosine diphosphate; in Cytoplasm
4. Water + Guanosine diphosphate => Phosphate + Guanosine monophosphate; in Endoplasmic Reticulum Membrane
5. Guanosine monophosphate + Adenosine triphosphate <=> Adenosine diphosphate + Guanosine diphosphate; EC 2.7.4.8; in Cytoplasm
6. Guanosine monophosphate + Pyrophosphate <=> Phosphoribosyl pyrophosphate + Guanine; catalyst: Hypoxanthine-guanine phosphoribosyltransferase, Adenine phosphoribosyltransferase; EC 2.4.2.7; in Cytoplasm
7. Water + Guanine => Ammonia + Xanthine; catalyst: Guanine deaminase; EC 3.5.4.3; in Cytoplasm
8. Xanthine + Water + NAD => NADH + Uric acid; catalyst: Xanthine dehydrogenase/oxidase (Xdh); in Peroxisome
9. Guanosine monophosphate + Water => Guanosine + Phosphoric acid; catalyst: Cytosolic purine 5'-nucleotidase; EC 3.1.3.5; in Cytoplasm
10. Guanosine + Phosphate <=> Ribose 1-phosphate + Guanine; catalyst: Purine nucleoside phosphorylase; EC 2.4.2.1; in Cytoplasm
11. Water + Diguanosine tetraphosphate => Guanosine monophosphate + Guanosine triphosphate; EC 3.6.1.17; in Cytoplasm
12. Adenosine triphosphate => cAMP + Pyrophosphate; in Cytoplasm
13. Water + cAMP => Adenosine monophosphate; catalyst: cAMP-specific 3',5'-cyclic phosphodiesterase 4D (Pde4d); EC 3.1.4.53; in Cytoplasm
14. Water + Adenosine => Inosine + Ammonia; EC 3.5.4.4; in Cytoplasm
15. Inosine + Phosphate <=> Ribose 1-phosphate + Hypoxanthine; catalyst: Purine nucleoside phosphorylase; EC 2.4.2.1; in Cytoplasm
16. Hypoxanthine + Oxygen + Water => Xanthine + Hydrogen peroxide; catalyst: Xanthine dehydrogenase/oxidase (Xdh); in Peroxisome
17. Adenosine + Phosphate <=> Ribose 1-phosphate + Adenine; catalyst: Purine nucleoside phosphorylase; EC 2.4.2.1; in Cytoplasm
18. Adenosine monophosphate + Water <=> Inosinic acid + Ammonia; catalyst: AMP deaminase 1; EC 3.5.4.6; in Cytoplasm
19. L-Aspartic acid + Inosinic acid + Guanosine triphosphate <=> Adenylsuccinic acid + Phosphate + Guanosine diphosphate; catalyst: Adenylosuccinate synthetase isozyme 2 (Adss1); EC 6.3.4.4; in Cytoplasm
20. Adenylsuccinic acid <=> Fumaric acid + Adenosine monophosphate; catalyst: Adenylosuccinate lyase (Adsl); EC 4.3.2.2; in Cytoplasm
21. Inosinic acid + Water <=> Phosphoribosyl formamidocarboxamide; catalyst: Bifunctional purine biosynthesis protein PURH (Atic); in Cytoplasm
22. Inosinic acid + Ammonia + NADP <=> Guanosine monophosphate + NADPH; catalyst: GMP reductase 1; EC 1.7.1.7; in Cytoplasm
23. Inosinic acid + Water + NAD => NADH + Xanthylic acid; catalyst: Inosine-5'-monophosphate dehydrogenase 1; EC 1.1.1.205; in Cytoplasm
24. Water + Xanthylic acid => Xanthosine + Phosphate; catalyst: Cytosolic purine 5'-nucleotidase; EC 3.1.3.5; in Cytoplasm
25. Xanthosine + Phosphate <=> Ribose 1-phosphate + Xanthine; catalyst: Purine nucleoside phosphorylase; EC 2.4.2.1; in Cytoplasm
26. Adenosine triphosphate + Ammonia + Xanthylic acid => Adenosine monophosphate + Guanosine monophosphate + Pyrophosphate; catalyst: GMP synthase [glutamine-hydrolyzing] (Gmps); EC 6.3.5.2; in Cytoplasm
27. Xanthylic acid + Pyrophosphate <=> Phosphoribosyl pyrophosphate + Xanthine; catalyst: Hypoxanthine-guanine phosphoribosyltransferase; EC 2.4.2.8; in Cytoplasm
28. Inosinic acid + Water => Inosine + Phosphate; catalyst: Cytosolic purine 5'-nucleotidase; EC 3.1.3.5; in Cytoplasm
29. Inosinic acid + Pyrophosphate <=> Hypoxanthine + Phosphoribosyl pyrophosphate; catalyst: Hypoxanthine-guanine phosphoribosyltransferase; EC 2.4.2.8; in Cytoplasm
30. Adenosine monophosphate + Pyrophosphate <=> Phosphoribosyl pyrophosphate + Adenine; catalyst: Adenine phosphoribosyltransferase; EC 2.4.2.7; in Cytoplasm
31. Water + Adenosine diphosphate <=> Adenosine monophosphate + Phosphoric acid; in Endoplasmic Reticulum Membrane
32. Adenosine triphosphate + Water => Adenosine diphosphate + Phosphoric acid; catalyst: Peroxisome assembly factor 2 (Pex6); EC 3.6.1.3; in Peroxisome
33. Deoxyadenosine monophosphate + Water <=> Deoxyadenosine + Phosphoric acid; catalyst: Cytosolic purine 5'-nucleotidase; EC 3.1.3.5; in Cytoplasm
34. Deoxyadenosine + Phosphate <=> Deoxyribose 1-phosphate + Adenine; catalyst: Purine nucleoside phosphorylase; EC 2.4.2.1; in Cytoplasm
35. Deoxyadenosine + Water <=> Deoxyinosine + Ammonia; EC 3.5.4.4; in Cytoplasm
36. Deoxyinosine + Phosphate <=> Deoxyribose 1-phosphate + Hypoxanthine; catalyst: Purine nucleoside phosphorylase; EC 2.4.2.1; in Cytoplasm
37. Deoxyadenosine monophosphate + Adenosine triphosphate <=> Adenosine diphosphate + dADP; in Cytoplasm
38. dADP + Thioredoxin, mitochondrial (Txn2) + Water <=> Adenosine diphosphate + Thioredoxin, mitochondrial (Txn2); catalyst: Ribonucleoside-diphosphate reductase 1 (Rrm2b, Rrm1); EC 1.17.4.1; in Cytosol
39. dADP + Phosphate => Deoxyadenosine triphosphate + Water; in Endoplasmic Reticulum
40. Adenosine triphosphate + dADP <=> Deoxyadenosine triphosphate + Adenosine diphosphate; catalyst: Thioredoxin domain-containing protein 3 (Nme8); EC 2.7.4.6; in Cytoplasm
41. Guanosine triphosphate => Guanosine 2',3'-cyclic phosphate + Pyrophosphate; catalyst: Guanylate cyclase; EC 4.6.1.2; in Cytoplasm
42. Water + Guanosine 2',3'-cyclic phosphate => Guanosine monophosphate; catalyst: cAMP and cAMP-inhibited cGMP 3',5'-cyclic phosphodiesterase 10A (Pde6a); in Cytoplasm
43. Glycine + 5-Phosphoribosylamine + Adenosine triphosphate => Adenosine diphosphate + Phosphate + Glycineamideribotide; catalyst: Trifunctional purine biosynthetic protein adenosine-3 (Gart); in Cytoplasm
44. 10-Formyltetrahydrofolate + Glycineamideribotide => 5'-Phosphoribosyl-N-formylglycinamide + Tetrahydrofolic acid; catalyst: Trifunctional purine biosynthetic protein adenosine-3 (Gart); in Cytoplasm
45. Adenosine diphosphate ribose + Water => Adenosine monophosphate + D-Ribose 5-phosphate; catalyst: ADP-sugar pyrophosphatase; in Cytoplasm
46. Adenosine triphosphate + D-Ribose 5-phosphate <=> Adenosine monophosphate + Phosphoribosyl pyrophosphate; catalyst: Ribose-phosphate pyrophosphokinase 3 (Prpsap1); EC 2.7.6.1; in Cytoplasm
47. L-Aspartic acid + 5-amino-1-(5-phospho-D-ribosyl)imidazole-4-carboxylate + Adenosine triphosphate <=> SAICAR + Adenosine diphosphate + Phosphoric acid; catalyst: Multifunctional protein ADE2 (Paics); in Cytoplasm
48. SAICAR <=> Fumaric acid + AICAR; catalyst: Adenylosuccinate lyase (Adsl); EC 4.3.2.2; in Cytoplasm
49. AICAR + Pyrophosphate <=> 5-Aminoimidazole-4-carboxamide + Phosphoribosyl pyrophosphate; catalyst: Adenine phosphoribosyltransferase; EC 2.4.2.7; in Cytoplasm
50. AICAR + 10-Formyltetrahydrofolate <=> Tetrahydrofolic acid + Phosphoribosyl formamidocarboxamide; catalyst: Bifunctional purine biosynthesis protein PURH (Atic); in Cytoplasm
51. 5-amino-1-(5-phospho-D-ribosyl)imidazole-4-carboxylate <=> 5-Aminoimidazole ribonucleotide + Carbon dioxide; catalyst: Multifunctional protein ADE2 (Paics); in Cytoplasm
52. Water + Guanosine triphosphate => Guanosine monophosphate + Pyrophosphate; catalyst: Inosine triphosphate pyrophosphatase; EC 3.6.1.19; in Cytoplasm
53. Water + Adenosine triphosphate + 5'-Phosphoribosyl-N-formylglycinamide + L-Glutamine => L-Glutamic acid + Adenosine diphosphate + Phosphoric acid + Phosphoribosylformylglycineamidine; catalyst: Phosphoribosylformylglycinamidine synthase (Pfas); EC 6.3.5.3; in Cytoplasm
54. Adenosine triphosphate + Phosphoribosylformylglycineamidine => Phosphate + Adenosine diphosphate + 5-Aminoimidazole ribonucleotide; catalyst: Trifunctional purine biosynthetic protein adenosine-3 (Gart); in Cytosol
55. 5-Phosphoribosylamine + L-Glutamic acid + Pyrophosphate <=> Water + Phosphoribosyl pyrophosphate + L-Glutamine; catalyst: Amidophosphoribosyltransferase (Ppat); EC 2.4.2.14; in Cytoplasm
56. dGDP + Thioredoxin, mitochondrial (Txn2) + Water <=> Guanosine diphosphate + Thioredoxin, mitochondrial (Txn2); catalyst: Ribonucleoside-diphosphate reductase 1 (Rrm2b, Rrm1); EC 1.17.4.1; in Cytosol
57. Adenosine triphosphate + dGDP => dGTP + Adenosine diphosphate; catalyst: Thioredoxin domain-containing protein 3 (Nme8); EC 2.7.4.6; in Cytoplasm
58. Adenosine triphosphate + Deoxyguanosine <=> Adenosine diphosphate + 2'-Deoxyguanosine 5'-monophosphate; catalyst: Deoxyguanosine kinase; EC 2.7.1.113; in Mitochondrion
59. 2'-Deoxyguanosine 5'-monophosphate + Adenosine triphosphate <=> Adenosine diphosphate + dGDP; EC 2.7.4.8; in Cytoplasm
60. 2'-Deoxyguanosine 5'-monophosphate + Water <=> Deoxyguanosine + Phosphate; catalyst: Cytosolic purine 5'-nucleotidase; EC 3.1.3.5; in Cytoplasm
61. Deoxyguanosine + Phosphate <=> Deoxyribose 1-phosphate + Guanine; catalyst: Purine nucleoside phosphorylase; EC 2.4.2.1; in Cytoplasm
62. Water + Inosine triphosphate => Inosinic acid + Pyrophosphate; catalyst: Inosine triphosphate pyrophosphatase; EC 3.6.1.19; in Cytoplasm
63. IDP + Adenosine triphosphate <=> Inosine triphosphate + Adenosine diphosphate; catalyst: Thioredoxin domain-containing protein 3 (Nme8); EC 2.7.4.6; in Cytoplasm
64. Water + Inosine triphosphate => IDP + Phosphate; EC 3.6.1.5; in Cytoplasm
65. IDP + Water => Inosinic acid + Phosphate; EC 3.6.1.5; in Cytoplasm

Linked pathways
Pentose Phosphate Pathway (SMP0000031) via Phosphoribosyl pyrophosphate

Proteins
Trifunctional purine biosynthetic protein adenosine-3 (Gart, Q64737); Rod cGMP-specific 3',5'-cyclic phosphodiesterase subunit alpha (Pde6a, P27664); Thioredoxin, mitochondrial (Txn2, P97493); Adenylosuccinate synthetase isozyme 1 (Adss1, P28650); Peroxisome assembly factor 2 (Pex6, Q99LC9); Adenylosuccinate lyase (Adsl, P54822); Bifunctional purine biosynthesis protein PURH (Atic, Q9CWJ9); Phosphoribosylformylglycinamidine synthase (Pfas, Q5SUR0); Multifunctional protein ADE2 (Paics, Q9DCL9); Ribonucleoside-diphosphate reductase subunit M2 B (Rrm2b, Q6PEE3); Ribonucleoside-diphosphate reductase large subunit (Rrm1, P07742); Phosphoribosyl pyrophosphate synthase-associated protein 1 (Prpsap1, Q9D0M1); Thioredoxin domain-containing protein 3 (Nme8, Q715T0); Amidophosphoribosyltransferase (Ppat, Q8CIH9); GMP synthase [glutamine-hydrolyzing] (Gmps, Q3THK7); cAMP-specific 3',5'-cyclic phosphodiesterase 4D (Pde4d, Q01063); Xanthine dehydrogenase/oxidase (Xdh, Q00519)

Metabolites
10-Formyltetrahydrofolate; 2'-Deoxyguanosine 5'-monophosphate; 5'-Phosphoribosyl-N-formylglycinamide; 5-Aminoimidazole ribonucleotide; 5-Aminoimidazole-4-carboxamide; 5-Phosphoribosylamine; 5-amino-1-(5-phospho-D-ribosyl)imidazole-4-carboxylate; AICAR; Adenine; Adenosine; Adenosine diphosphate; Adenosine diphosphate ribose; Adenosine monophosphate; Adenosine triphosphate; Adenylsuccinic acid; Ammonia; Carbon dioxide; D-Ribose 5-phosphate; Deoxyadenosine; Deoxyadenosine monophosphate; Deoxyadenosine triphosphate; Deoxyguanosine; Deoxyinosine; Deoxyribose 1-phosphate; Diguanosine tetraphosphate; Fumaric acid; Glycine; Glycineamideribotide; Guanine; Guanosine; Guanosine 2',3'-cyclic phosphate; Guanosine diphosphate; Guanosine monophosphate; Guanosine triphosphate; Hydrogen peroxide; Hypoxanthine; IDP; Inosine; Inosine triphosphate; Inosinic acid; L-Aspartic acid; L-Glutamic acid; L-Glutamine; NAD; NADH; NADP; NADPH; Oxygen; Phosphate; Phosphoribosyl formamidocarboxamide; Phosphoribosyl pyrophosphate; Phosphoribosylformylglycineamidine; Phosphoric acid; Pyrophosphate; Ribose 1-phosphate; SAICAR; Tetrahydrofolic acid; Uric acid; Water; Xanthine; Xanthosine; Xanthylic acid; cAMP; dADP; dGDP; dGTP

References
PMID 20301328, PMID 16141072, PMID 15489334, PMID 21183079, PMID 10453732, PMID 9457681, PMID 10369669, PMID 10506756, PMID 15122917

Pathway: Lesch-Nyhan Syndrome (LNS) (SMP0120508, PW121762)